Organism: Brachypodium distachyon
Source: MapMan bin assignment (PLAZA 5.0)

Genes assigned to this bin (2):
- LOC100845387 (pseudouridylate synthase 7 homolog)
- LOC100838988 (pseudouridylate synthase 7 homolog)

MapMan bin: RNA processing > RNA modification > pseudouridylation > tRNA pseudouridine synthase (TruD)
Identifier: 16.5.3.3
Parent bin: RNA processing > RNA modification > pseudouridylation
